Cytoskeleton organisation > microtubular network > microtubule Tubulin heterodimer formation > Augmin gamma-Tubulin Ring Complex recruiting complex > component AUG8
Arabidopsis thaliana, MapMan bin assignment (MapMan store resource 532)

Identifier: 20.1.2.2.8
Parent bin: Cytoskeleton organisation > microtubular network > microtubule Tubulin heterodimer formation > Augmin gamma-Tubulin Ring Complex recruiting complex

Genes assigned to this bin (2):
- QWRF8 (QWRF motif protein (DUF566))
- QWRF4 (QWRF motif protein (DUF566))
